Na+-translocating Fd:NADH oxidoreductase in Butyricimonas faecalis H184

Genome GCF_003991565.1 (Bacteroidota); 6 of 6 orthologous groups present.

- RnfA, Na+-translocating ferredoxin:NAD+ oxidoreductase RNF, RnfA subunit (COG4657; EC 7.2.1.2): D8S85_RS19115 (WP_106482098.1, 190 aa)
- RnfB, Na+-translocating ferredoxin:NAD+ oxidoreductase RNF, RnfB subunit (COG2878; EC 7.2.1.2): D8S85_RS07370 (WP_106480154.1, 448 aa), D8S85_RS19140 (WP_106482104.1, 288 aa)
- RnfC, Na+-translocating ferredoxin:NAD+ oxidoreductase  RNF, RnfC subunit (COG4656; EC 7.2.1.2): D8S85_RS19135 (WP_106482102.1, 443 aa)
- RnfD, Na+-translocating ferredoxin:NAD+ oxidoreductase  RNF, RnfD subunit (COG4658; EC 7.2.1.2): D8S85_RS19130 (WP_106482100.1, 325 aa)
- RnfE, Na+-translocating ferredoxin:NAD+ oxidoreductase  RNF, RnfE subunit (COG4660; EC 7.2.1.2): D8S85_RS19120 (WP_087421176.1, 195 aa)
- RnfG, Na+-translocating ferredoxin:NAD+ oxidoreductase RNF, RnfG subunit (COG4659; EC 7.2.1.2): D8S85_RS03670 (WP_127074796.1, 424 aa), D8S85_RS19125 (WP_172726545.1, 193 aa)
